Organism: Dactylococcopsis salina PCC 8305. Proteins placed by automatic annotation (unreviewed entries).

Sub-pathway: L-homoserine from L-aspartate
Step 1 of 3: aspartate kinase (EC 2.7.2.4). Genes: Dacsa_2685 (K9YYT8)
  L-aspartate + ATP = 4-phospho-L-aspartate + ADP [RHEA:23776]
Step 2 of 3: aspartate-semialdehyde dehydrogenase (EC 1.2.1.11). Genes: asd (Dacsa_2348, K9YVN7)
  L-aspartate 4-semialdehyde + phosphate + NADP(+) = 4-phospho-L-aspartate + NADPH + H(+) [RHEA:24284]
Step 3 of 3: homoserine dehydrogenase (EC 1.1.1.3). Genes: Dacsa_0194 (K9YSB3)
  L-homoserine + NADP(+) = L-aspartate 4-semialdehyde + NADPH + H(+) [RHEA:15761]

Sub-pathway: L-methionine from L-homocysteine (MetH route)
Step 1 of 1: methionine synthase (EC 2.1.1.13). Genes: Dacsa_1534 (K9YVW0)
  (6S)-5-methyl-5,6,7,8-tetrahydrofolate + L-homocysteine = (6S)-5,6,7,8-tetrahydrofolate + L-methionine [RHEA:11172]

Pathway: L-methionine biosynthesis via de novo pathway (amino-acid biosynthesis) in Dactylococcopsis salina PCC 8305.
